MapMan bin: Vesicle trafficking > post-Golgi trafficking > clathrin coated vesicle (CCV) machinery > AP-1 trans-Golgi network cargo adaptor complex > medium subunit mu (AP1M)
Species: Lotus japonicus
Database: MapMan bin assignment (PLAZA 5.0)
Identifier: 22.3.1.2.3
Parent bin: Vesicle trafficking > post-Golgi trafficking > clathrin coated vesicle (CCV) machinery > AP-1 trans-Golgi network cargo adaptor complex

Genes assigned to this bin (2):
- Lj2g0006132
- Lj4g0003507
